L-tryptophan degradation via kynurenine pathway in Neolewinella agarilytica

Class: Amino-acid degradation. Proteins placed by automatic annotation (unreviewed entries).

Sub-pathway: L-kynurenine from L-tryptophan
Step 1 of 2: tryptophan 2,3-dioxygenase (EC 1.13.11.11). Genes: kynA (SAMN05444359_11171, A0A1H9GR45)
  L-tryptophan + O2 = N-formyl-L-kynurenine [RHEA:24536]
